Organism: Oceaniferula marina. Proteins placed by automatic annotation (unreviewed entries).

Member: glycerol-3-phosphate dehydrogenase [NAD(P)(+)] (EC 1.1.1.94); glycerol-3-phosphate dehydrogenase (NAD(+)) (EC 1.1.1.8). Genes: gpsA (HW115_03885, A0A851GHM4)
  sn-glycerol 3-phosphate + NAD(+) = dihydroxyacetone phosphate + NADH + H(+) [RHEA:11092]
  sn-glycerol 3-phosphate + NADP(+) = dihydroxyacetone phosphate + NADPH + H(+) [RHEA:11096]

Pathway: glycerophospholipid metabolism (membrane lipid metabolism) in Oceaniferula marina.
